19 > 2 > 5 > 1 > 1 > 6
Solanum tuberosum, MapMan bin assignment (Mercator4 v7, UniTato)

Identifier: 19.2.5.1.1.6
Parent bin: 19 > 2 > 5 > 1 > 1

Genes assigned to this bin (2):
- Soltu.DM.04G035680
- Soltu.DM.12G005320
